A KEGG organism pathway
Organism: Zymoseptoria tritici (Eukaryotes > Fungi > Ascomycetes > Dothideomycetes)
Genes are placed on KEGG's reference pathway by orthology. The organism may not use every step.

[Reaction sequence 1]
Step 1: Propanoyl-CoA <=> Propenoyl-CoA. Propanoyl-CoA + Oxygen <=> Propenoyl-CoA + Hydrogen peroxide (R12356, EC 1.3.3.6). Catalysed by acyl-CoA oxidase: MYCGRDRAFT_50735, MYCGRDRAFT_40497.
Step 2: Propenoyl-CoA <=> 3-Hydroxypropionyl-CoA. 3-Hydroxypropionyl-CoA <=> Propenoyl-CoA + H2O (R03045, EC 4.2.1.17, 4.2.1.-). Catalysed by enoyl-CoA hydratase: MYCGRDRAFT_38857; multifunctional beta-oxidation protein: MYCGRDRAFT_20760, MYCGRDRAFT_72489.
Step 3: 3-Hydroxypropionyl-CoA <=> 3-Hydroxypropanoate. 3-Hydroxypropanoate + CoA <=> 3-Hydroxypropionyl-CoA + H2O (R03158, EC 3.1.2.4). Catalysed by 3-hydroxyisobutyryl-CoA hydrolase: MYCGRDRAFT_103402.
Step 4: 3-Hydroxypropanoate <=> 3-Oxopropanoate. 3-Hydroxypropanoate + NAD+ <=> 3-Oxopropanoate + NADH + H+ (R01608, EC 1.1.1.59). Catalysed by 3-hydroxyisobutyrate/3-hydroxypropionate dehydrogenase: MYCGRDRAFT_110793, MYCGRDRAFT_48355.
Step 5: 3-Oxopropanoate => Acetyl-CoA. 3-Oxopropanoate + CoA + NAD+ <=> Acetyl-CoA + CO2 + NADH + H+ (R00705, EC 1.2.1.18, 1.2.1.27). Catalysed by malonate-semialdehyde dehydrogenase (acetylating) / methylmalonate-semialdehyde dehydrogenase: MYCGRDRAFT_40428. Alternatively: 3-Oxopropanoate + CoA + NADP+ <=> Acetyl-CoA + CO2 + NADPH + H+ (R00706, EC 1.2.1.18). Catalysed by malonate-semialdehyde dehydrogenase (acetylating) / methylmalonate-semialdehyde dehydrogenase: MYCGRDRAFT_40428.

[Further reactions]
beta-Alanine <=> 3-Oxopropanoate. beta-Alanine + 2-Oxoglutarate <=> 3-Oxopropanoate + L-Glutamate (R00908, EC 2.6.1.19). Catalysed by 4-aminobutyrate aminotransferase: MYCGRDRAFT_72635; 4-aminobutyrate aminotransferase / (S)-3-amino-2-methylpropionate transaminase: MYCGRDRAFT_36524.
beta-Alanine => Pantothenate. ATP + (R)-Pantoate + beta-Alanine <=> AMP + Diphosphate + Pantothenate (R02473, EC 6.3.2.1). Catalysed by pantoate--beta-alanine ligase: MYCGRDRAFT_75418.
L-Aspartate => beta-Alanine. L-Aspartate <=> beta-Alanine + CO2 (R00489, EC 4.1.1.15). Catalysed by glutamate decarboxylase: MYCGRDRAFT_70646, MYCGRDRAFT_68234.
Spermine => Spermidine + 3-Aminopropanal. Spermine + Oxygen + H2O <=> Spermidine + 3-Aminopropanal + Hydrogen peroxide (R09076, EC 1.5.3.16, 1.5.3.17). Catalysed by polyamine oxidase: MYCGRDRAFT_90917; polyamine oxidase: MYCGRDRAFT_110027.
3-Aminopropanal => beta-Alanine. 3-Aminopropanal + NAD+ + H2O <=> beta-Alanine + NADH + H+ (R00904, EC 1.2.1.3). Catalysed by aldehyde dehydrogenase (NAD+): ALD1 (MYCGRDRAFT_105791), MYCGRDRAFT_109704, MYCGRDRAFT_41337, ALD3 (MYCGRDRAFT_48122), ALD2 (MYCGRDRAFT_39109).
Spermidine => 1,3-Diaminopropane + 4-Aminobutyraldehyde. Spermidine + Oxygen + H2O <=> 1,3-Diaminopropane + 4-Aminobutyraldehyde + Hydrogen peroxide (R01914, EC 1.5.3.14). Catalysed by polyamine oxidase: MYCGRDRAFT_90917.
4-Aminobutyraldehyde => 4-Aminobutanoate. 4-Aminobutyraldehyde + NAD+ + H2O <=> 4-Aminobutanoate + NADH + H+ (R02549, EC 1.2.1.3). Catalysed by aldehyde dehydrogenase (NAD+): ALD1, MYCGRDRAFT_109704, MYCGRDRAFT_41337, ALD3, ALD2.
1,3-Diaminopropane => 3-Aminopropanal. 1,3-Diaminopropane + Oxygen + H2O <=> 3-Aminopropanal + Ammonia + Hydrogen peroxide (R03139, EC 1.4.3.21). Catalysed by primary-amine oxidase: MYCGRDRAFT_73347, MYCGRDRAFT_100872, MYCGRDRAFT_100462.
Spermidine => 3-Aminopropanal. Spermidine + Oxygen + H2O <=> Putrescine + 3-Aminopropanal + Hydrogen peroxide (R09077, EC 1.5.3.17). Catalysed by polyamine oxidase: MYCGRDRAFT_110027.

Name of this pathway: beta-Alanine metabolism - Zymoseptoria tritici
KEGG pathway ztr00410
Class: Metabolism > Metabolism of other amino acids

[Modules complete in this genome]
Malonate semialdehyde pathway, propanoyl-CoA => acetyl-CoA (M00013)
